MapMan bin: Protein modification > acetylation > N-terminal acetylase (NAA70)
Species: Hordeum vulgare
Database: MapMan bin assignment (PLAZA 5.0)
Identifier: 18.2.6
Parent bin: Protein modification > acetylation

Genes assigned to this bin (1):
- Horvu_MOREX_6H01G559600
